# Nucleotide metabolism > deoxynucleotides > salvage pathway > thymidine kinase (TK1)

Organism: Pisum sativum
Source: MapMan bin assignment (PLAZA 5.0)

Genes assigned to this bin (2):
- Psat0s2027g0080
- Psat5g101320

Identifier: 6.3.2.1
Parent bin: Nucleotide metabolism > deoxynucleotides > salvage pathway
